Organism: Trametes coccinea BRFM310. Proteins placed by automatic annotation (unreviewed entries).

Sub-pathway: AMP from IMP
Step 1 of 2: adenylosuccinate synthase (EC 6.3.4.4). Genes: PYCCODRAFT_1429336 (A0A1Y2J4C5), PYCCODRAFT_6051 (A0A1Y2J4G5)
  IMP + L-aspartate + GTP = N(6)-(1,2-dicarboxyethyl)-AMP + GDP + phosphate + 2 H(+) [RHEA:15753]
Step 2 of 2: adenylosuccinate lyase (EC 4.3.2.2). Genes: PYCCODRAFT_1444349 (A0A1Y2IRR4)
  N(6)-(1,2-dicarboxyethyl)-AMP = fumarate + AMP [RHEA:16853]
  (2S)-2-[5-amino-1-(5-phospho-beta-D-ribosyl)imidazole-4-carboxamido]succinate = 5-amino-1-(5-phospho-beta-D-ribosyl)imidazole-4-carboxamide + fumarate [RHEA:23920]

Pathway: AMP biosynthesis via de novo pathway (purine metabolism) in Trametes coccinea BRFM310.
